Organism: Rattus norvegicus (translated from human by orthology)
Evidence: text mining, prediction, high-throughput screens or automatic expansion of pathway diagrams; not curated as such by hand

Text-mined or predicted regulation:
1. Esr1 regulates transcription of [this gene product] [HTRIdb, PAZAR, DoRothEA confidence D; PMID 18414489]
2. Transcription factors without a cited paper, each regulates transcription of [this gene product]: A0A8I5ZMQ8, Egr1, Foxa1, Gata3, Hnf4a, Prdm14, Spi1, Tfap2c [PAZAR, DoRothEA confidence D]; Fos [HOCOMOCO, JASPAR, PAZAR, DoRothEA confidence C]; Foxp1 [ARACNe-GTEx, PAZAR, DoRothEA confidence D]

Target: Dennd5b
Identifier: A0A8I6A6X2